MapMan bin: RNA biosynthesis > RNA polymerase II-dependent transcription > transcription co-activation > TFIId complex > component TAF15
Species: Acer truncatum
Database: MapMan bin assignment (PLAZA 5.0)
Identifier: 15.3.4.2.10
Parent bin: RNA biosynthesis > RNA polymerase II-dependent transcription > transcription co-activation > TFIId complex

Genes assigned to this bin (1):
- Atru.chr11.1210
